Heme synthesis in Eggerthella lenta DSM 11767
Subsystem of AGORA2 Eggerthella lenta DSM 11767, a genome-scale metabolic model of Eggerthella lenta DSM 11767, version 2.01. It holds 6 reactions and 14 genes.

1. Coproporphyrinogen Oxidase (O2 Required), EC 1.3.3.3
   Coproporphyrinogen III + 2 H+ + O2 -> 2 CO2 + 2 H2O + Protoporphyrinogen IX  (cytosol)
   Genes: Eggerthella_lenta_DSM11767.CDS.1931_CDS or Eggerthella_lenta_DSM11767.CDS.2148 or Eggerthella_lenta_DSM11767.CDS.2148_CDS or Eggerthella_lenta_DSM11767.CDS.1931
   Rhea 18260; KEGG R03220; MetaNetX MNXR96880

2. Ferrochelatase, Cytosol
   Fe2+ + Protoporphyrin -> 2 H+ + Protoheme  (cytosol)
   Genes: Eggerthella_lenta_DSM11767.CDS.220 or Eggerthella_lenta_DSM11767.CDS.220_CDS
   MetaNetX MNXR70157

3. glutamate-1-semialdehyde aminotransferase, EC 5.4.3.8
   L-Glutamate 1-semialdehyde <-> 5-Amino-4-oxopentanoate  (cytosol)
   Genes: Eggerthella_lenta_DSM11767.CDS.1184 or Eggerthella_lenta_DSM11767.CDS.1184_CDS
   MetaNetX MNXR2422

4. Porphobilinogen Synthase, EC 4.2.1.24
   2 5-Amino-4-oxopentanoate -> 2 H2O + H+ + Porphobilinogen  (cytosol)
   Genes: Eggerthella_lenta_DSM11767.CDS.1186 or Eggerthella_lenta_DSM11767.CDS.1186_CDS
   Rhea 24067; KEGG R00036; MetaNetX MNXR103095

5. Hydroxymethylbilane Synthase, EC 2.5.1.61, 4.3.1.8
   H2O + 4 Porphobilinogen -> Hydroxymethylbilane + 4 Ammonium  (cytosol)
   Genes: Eggerthella_lenta_DSM11767.CDS.1189 or Eggerthella_lenta_DSM11767.CDS.1189_CDS
   Rhea 13188; KEGG R00084; MetaNetX MNXR100658

6. Uroporphyrinogen-Iii Synthase, EC 4.2.1.75
   Hydroxymethylbilane -> H2O + Uroporphyrinogen III  (cytosol)
   Genes: Eggerthella_lenta_DSM11767.CDS.1188_CDS or Eggerthella_lenta_DSM11767.CDS.1188
   KEGG R03165; MetaNetX MNXR105139